Dimethylallyl diphosphate biosynthesis in Chryseobacterium taeanense

Class: Isoprenoid biosynthesis. Proteins placed by automatic annotation (unreviewed entries).

Other members. Genes: SAMN05421846_1079 (A0A1G8K6Z2)
